Organism: Neorhizobium alkalisoli. Proteins placed by automatic annotation (unreviewed entries).

Member: tRNA (guanine(46)-N(7))-methyltransferase (EC 2.1.1.33). Genes: trmB (FHW37_104382, A0A561QRT9)
  guanosine(46) in tRNA + S-adenosyl-L-methionine = N(7)-methylguanosine(46) in tRNA + S-adenosyl-L-homocysteine [RHEA:42708]

Pathway: N(7)-methylguanine-tRNA biosynthesis (trna modification) in Neorhizobium alkalisoli.
